23S rRNA modification in Paenimyroides aestuarii SCSIO 72103

Genome GCF_024628805.1 (Bacteroidota); 6 of 12 orthologous groups present.

- RlmF, 23S rRNA A1618 N6-methylase RlmF (COG3129; EC 2.1.1.181): NPX36_RS11395 (WP_257498832.1, 293 aa)
  adenosine(1618) in 23S rRNA + S-adenosyl-L-methionine = N(6)-methyladenosine(1618) in 23S rRNA + S-adenosyl-L-homocysteine + H(+)
- RlmH, 23S rRNA pseudoU1915 N3-methylase RlmH (COG1576; EC 2.1.1.177): NPX36_RS10360 (WP_257498641.1, 157 aa)
  pseudouridine(1915) in 23S rRNA + S-adenosyl-L-methionine = N(3)-methylpseudouridine(1915) in 23S rRNA + S-adenosyl-L-homocysteine + H(+)
- RlmK, 23S rRNA G2069 N7-methylase RlmK or C1962 C5-methylase RlmI (COG1092; EC 2.1.1.264): NPX36_RS05200 (WP_257500354.1, 389 aa)
  guanosine(2069) in 23S rRNA + S-adenosyl-L-methionine = N(2)-methylguanosine(2069) in 23S rRNA + S-adenosyl-L-homocysteine + H(+)
- RlmL, 23S rRNA G2445 N2-methylase RlmL (COG0116; EC 2.1.1.173): NPX36_RS12015 (WP_257500749.1, 389 aa)
  guanosine(2445) in 23S rRNA + S-adenosyl-L-methionine = N(2)-methylguanosine(2445) in 23S rRNA + S-adenosyl-L-homocysteine + H(+)
- RlmN, 23S rRNA A2503 and tRNA A37 adenine C2-methylase RlmN (COG0820; EC 2.1.1.192): NPX36_RS02360 (WP_257499827.1, 346 aa)
  (1) adenosine(2503) in 23S rRNA + 2 reduced [2Fe-2S]-[ferredoxin] + 2 S-adenosyl-L-methionine = 2-methyladenosine(2503) in 23S rRNA + 5'-deoxyadenosine + L-methionine + 2 oxidized [2Fe-2S]-[ferredoxin] + S-adenosyl-L-homocysteine. (2) adenosine(37) in tRNA + 2 reduced [2Fe-2S]-[ferredoxin] + 2 S-adenosyl-L-methionine = 2-methyladenosine(37) in tRNA + 5'-deoxyadenosine + L-methionine + 2 oxidized [2Fe-2S]-[ferredoxin] + S-adenosyl-L-homocysteine
- RluA, 23S rRNA- or tRNA-specific pseudouridine synthase RluA (COG0564; EC 5.4.99.28;EC 5.4.99.29): NPX36_RS00880 (WP_257499559.1, 231 aa), NPX36_RS02155 (WP_257499797.1, 232 aa), NPX36_RS11815 (WP_257498917.1, 564 aa), NPX36_RS12915 (WP_257499137.1, 346 aa)
  uridine(32) in tRNA = pseudouridine(32) in tRNA; uridine(746) in 23S rRNA = pseudouridine(746) in 23S rRNA
Not found in this genome: RlmE (COG0293), RlmJ (COG2961), RlmM (COG2933), RlhA (COG0826), MrnC (COG1939), YhaM (COG3481)
